# Protein translocation > chloroplast > thylakoid membrane Sec1 translocation system > component SecA1

Organism: Solanum tuberosum
Source: MapMan bin assignment (PLAZA 5.0)

Genes assigned to this bin (1):
- LOC102584946 (protein translocase subunit SECA1, chloroplastic)

Identifier: 23.1.5.1
Parent bin: Protein translocation > chloroplast > thylakoid membrane Sec1 translocation system
